Ether lipid metabolism - Poecilia reticulata (guppy)
KEGG pathway pret00565
Organism: Poecilia reticulata (guppy) (Eukaryotes > Animals > Fishes > other Teleostei)
Genes are placed on KEGG's reference pathway by orthology. The organism may not use every step.
Class: Metabolism > Lipid metabolism

Sulfoglycolipids biosynthesis, ceramide/1-alkyl-2-acylglycerol => sulfatide/seminolipid (module M00067, complete in this genome)
1. N-Acylsphingosine => Galactosylceramide. UDP-alpha-D-galactose + N-Acylsphingosine <=> UDP + Galactosylceramide (R01500, EC 2.4.1.47). Catalysed by ceramide galactosyltransferase: ugt8 (103467322).
2. Galactosylceramide => Sulfatide. 3'-Phosphoadenylyl sulfate + Galactosylceramide <=> Adenosine 3',5'-bisphosphate + Sulfatide (R04017, EC 2.8.2.11). Catalysed by galactosylceramide sulfotransferase: gal3st1a (103470350), gal3st1b (103473755).
3. New starting compound: 1-Alkyl-2-acylglycerol => Galactosyl-1-alkyl-2-acylglycerol. 1-Alkyl-2-acylglycerol + UDP-alpha-D-galactose <=> Galactosyl-1-alkyl-2-acylglycerol + UDP (R10804, EC 2.4.1.47). Catalysed by ceramide galactosyltransferase: ugt8.
4. Galactosyl-1-alkyl-2-acylglycerol => Seminolipid. 3'-Phosphoadenylyl sulfate + Galactosyl-1-alkyl-2-acylglycerol <=> Adenosine 3',5'-bisphosphate + Seminolipid (R10805, EC 2.8.2.11). Catalysed by galactosylceramide sulfotransferase: gal3st1a, gal3st1b.

Further reactions
* 1-(1-Alkenyl)-sn-glycero-3-phosphocholine => sn-Glycero-3-phosphocholine. 1-(1-Alkenyl)-sn-glycero-3-phosphocholine + H2O <=> Aldehyde + sn-Glycero-3-phosphocholine (R02745, EC 3.3.2.2). Catalysed by alkenylglycerophosphocholine hydrolase: tmem86a (103466151), tmem86b (103469090).
* sn-Glycero-3-phosphoethanolamine => 1-(1-Alkenyl)-sn-glycero-3-phosphoethanolamine. 1-(1-Alkenyl)-sn-glycero-3-phosphoethanolamine + H2O <=> Aldehyde + sn-Glycero-3-phosphoethanolamine (R03415, EC 3.3.2.2). Catalysed by alkenylglycerophosphocholine hydrolase: tmem86a, tmem86b.
* 1-(1-Alkenyl)-sn-glycero-3-phosphoethanolamine => O-1-Alk-1-enyl-2-acyl-sn-glycero-3-phosphoethanolamine. Acyl-CoA + 1-(1-Alkenyl)-sn-glycero-3-phosphoethanolamine <=> CoA + O-1-Alk-1-enyl-2-acyl-sn-glycero-3-phosphoethanolamine (R04413, EC 2.3.1.121). Catalysed by lysophospholipid acyltransferase: lpcat4 (103480372).
* O-1-Alk-1-enyl-2-acyl-sn-glycero-3-phosphoethanolamine => 1-(1-Alkenyl)-sn-glycero-3-phosphoethanolamine. O-1-Alk-1-enyl-2-acyl-sn-glycero-3-phosphoethanolamine + H2O <=> 1-(1-Alkenyl)-sn-glycero-3-phosphoethanolamine + Carboxylate (R07379, EC 3.1.1.4). Catalysed by secretory phospholipase A2: 103463466, pla2g10 (103468680), 103469697, 103469701, 103470556, pla2g12a (103472847), pla2g3 (103473237), 103473985, proca1 (103474145), pla2g12b (103477067); phospholipase B1, membrane-associated: 103457367, 103457942, plb1 (103458749); cytosolic phospholipase A2: pla2g4c (103468160), pla2g4ab (103468245); calcium-independent phospholipase A2: pla2g6 (103476324); HRAS-like suppressor 3: 103458162, 103470633, 103470787, 103471427.
* 1-(1-Alkenyl)-sn-glycero-3-phosphoethanolamine => 1-(1-Alkenyl)-sn-glycerol. 1-(1-Alkenyl)-sn-glycero-3-phosphoethanolamine + H2O <=> 1-(1-Alkenyl)-sn-glycerol + Ethanolamine phosphate (R07380, EC 3.1.4.-). Catalysed by ectonucleotide pyrophosphatase/phosphodiesterase family member 6: enpp6 (103471084).
* 1-(1-Alkenyl)-sn-glycero-3-phosphoethanolamine => 1-(1-Alkenyl)-sn-glycero-3-phosphate. 1-(1-Alkenyl)-sn-glycero-3-phosphoethanolamine + H2O <=> 1-(1-Alkenyl)-sn-glycero-3-phosphate + Ethanolamine (R07388, EC 3.1.4.39). Catalysed by ectonucleotide pyrophosphatase/phosphodiesterase family member 2: enpp2 (103465873), enpp2l (103472796); lysophospholipase D: gdpd3a (103469110), gdpd1 (103474455).
* O-1-Alk-1-enyl-2-acyl-sn-glycero-3-phosphoethanolamine <=> 1-Alkenyl-2-acylglycerol. O-1-Alk-1-enyl-2-acyl-sn-glycero-3-phosphoethanolamine + CMP <=> 1-Alkenyl-2-acylglycerol + CDP-ethanolamine (R07384, EC 2.7.8.1). Catalysed by ethanolaminephosphotransferase: selenoi (103457833); choline/ethanolamine phosphotransferase: cept1b (103464802).
* O-1-Alk-1-enyl-2-acyl-sn-glycero-3-phosphoethanolamine => 2-Acyl-1-(1-alkenyl)-sn-glycero-3-phosphate. O-1-Alk-1-enyl-2-acyl-sn-glycero-3-phosphoethanolamine + H2O <=> 2-Acyl-1-(1-alkenyl)-sn-glycero-3-phosphate + Ethanolamine (R07385, EC 3.1.4.4). Catalysed by phospholipase D1/2: pld1b (103457001), pld1a (103458417), pld2 (103475777); phospholipase D3/4: pld4 (103458548), pld7 (103471032), pld3 (103475155).
* 1-Alkyl-2-acetyl-sn-glycerol => 2-Acetyl-1-alkyl-sn-glycero-3-phosphocholine. CDP-choline + 1-Alkyl-2-acetyl-sn-glycerol <=> CMP + 2-Acetyl-1-alkyl-sn-glycero-3-phosphocholine (R04321, EC 2.7.8.2). Catalysed by diacylglycerol cholinephosphotransferase: chpt1 (103459173); choline/ethanolamine phosphotransferase: cept1b.
* 2-Acetyl-1-alkyl-sn-glycero-3-phosphocholine => 1-Organyl-2-lyso-sn-glycero-3-phosphocholine. 2-Acetyl-1-alkyl-sn-glycero-3-phosphocholine + H2O <=> 1-Organyl-2-lyso-sn-glycero-3-phosphocholine + Acetate (R04452, EC 3.1.1.47). Catalysed by platelet-activating factor acetylhydrolase: pla2g7 (103457791); platelet-activating factor acetylhydrolase IB subunit alpha: pafah1b1a (103474550), 103475636; platelet-activating factor acetylhydrolase IB subunit beta/gamma: pafah1b2 (103475739), pafah1b3 (103477931).
* 1-Organyl-2-lyso-sn-glycero-3-phosphocholine => 2-Acetyl-1-alkyl-sn-glycero-3-phosphocholine. Acetyl-CoA + 1-Organyl-2-lyso-sn-glycero-3-phosphocholine <=> CoA + 2-Acetyl-1-alkyl-sn-glycero-3-phosphocholine (R03437, EC 2.3.1.67). Catalysed by lysophosphatidylcholine acyltransferase / lyso-PAF acetyltransferase: lpcat2 (103462669), lpcat1 (103472058), 103478378; lysophospholipid acyltransferase: lpcat4.
* 1-Organyl-2-lyso-sn-glycero-3-phosphocholine => 1-Radyl-2-acyl-sn-glycero-3-phosphocholine. Acyl-CoA + 1-Organyl-2-lyso-sn-glycero-3-phosphocholine <=> CoA + 1-Radyl-2-acyl-sn-glycero-3-phosphocholine (R03438, EC 2.3.1.23). Catalysed by lysophosphatidylcholine acyltransferase / lyso-PAF acetyltransferase: lpcat2, lpcat1, 103478378.
* 1-Radyl-2-acyl-sn-glycero-3-phosphocholine => 1-Organyl-2-lyso-sn-glycero-3-phosphocholine. 1-Radyl-2-acyl-sn-glycero-3-phosphocholine + H2O <=> 1-Organyl-2-lyso-sn-glycero-3-phosphocholine + Carboxylate (R07387, EC 3.1.1.4). Catalysed by secretory phospholipase A2: 103463466, pla2g10, 103469697, 103469701, 103470556, pla2g12a, pla2g3, 103473985, proca1, pla2g12b; phospholipase B1, membrane-associated: 103457367, 103457942, plb1; cytosolic phospholipase A2: pla2g4c, pla2g4ab; calcium-independent phospholipase A2: pla2g6; HRAS-like suppressor 3: 103458162, 103470633, 103470787, 103471427.
* 2-Acyl-1-alkyl-sn-glycero-3-phosphate => 1-Alkyl-2-acylglycerol. 2-Acyl-1-alkyl-sn-glycero-3-phosphate + H2O <=> 1-Alkyl-2-acylglycerol + Orthophosphate (R04162, EC 3.1.3.4). Catalysed by phospholipid phosphatase: plpp2a (103458451), 103462875, plpp2b (103463553), plpp3 (103463787), ppap2d (103468776), 103470110, plpp1a (103473473), 103478976.
* 1-Alkyl-2-acylglycerol => 1-Alkyl-2-acylglycerophosphoethanolamine. CDP-ethanolamine + 1-Alkyl-2-acylglycerol <=> CMP + 1-Alkyl-2-acylglycerophosphoethanolamine (R06364, EC 2.7.8.1). Catalysed by ethanolaminephosphotransferase: selenoi; choline/ethanolamine phosphotransferase: cept1b.
* 1-Alkyl-2-acylglycerophosphoethanolamine => O-1-Alk-1-enyl-2-acyl-sn-glycero-3-phosphoethanolamine. 1-Alkyl-2-acylglycerophosphoethanolamine + 2 Ferrocytochrome b5 + Oxygen + 2 H+ <=> O-1-Alk-1-enyl-2-acyl-sn-glycero-3-phosphoethanolamine + 2 Ferricytochrome b5 + 2 H2O (R04571, EC 1.14.19.77). Catalysed by plasmanylethanolamine desaturase: peds1a (103466733), peds1b (103467757).
* 1-Alkyl-2-acylglycerol => 1-Radyl-2-acyl-sn-glycero-3-phosphocholine. 1-Alkyl-2-acylglycerol + CDP-choline <=> 1-Radyl-2-acyl-sn-glycero-3-phosphocholine + CMP (R07389, EC 2.7.8.2). Catalysed by diacylglycerol cholinephosphotransferase: chpt1; choline/ethanolamine phosphotransferase: cept1b.
* Acylglycerone phosphate => O-Alkylglycerone phosphate. Acylglycerone phosphate + Long-chain alcohol <=> O-Alkylglycerone phosphate + Long-chain acid anion (R04311, EC 2.5.1.26). Catalysed by alkyldihydroxyacetonephosphate synthase: agps (103458178).

Compounds on the reference map, across all species
sn-Glycero-3-phosphocholine; Plasmenylcholine; sn-Glycero-3-phosphoethanolamine; 2-Acetyl-1-alkyl-sn-glycero-3-phosphate; 1-Alkyl-sn-glycerol; 1-Alkyl-2-acylglycerol; Acylglycerone phosphate; 1-Alkenyl-2-acylglycerol; O-Alkylglycerone phosphate; 1-Alkyl-2-acetyl-sn-glycerol; 1-Alkyl-sn-glycero-3-phosphate; 1-Organyl-2-lyso-sn-glycero-3-phosphocholine; 1-O-Alkyl-2-acetyl-3-acyl-sn-glycerol; 1-Alkyl-2-acylglycerophosphoethanolamine; 1-(1-Alkenyl)-sn-glycero-3-phosphocholine; 2-Acetyl-1-alkyl-sn-glycero-3-phosphocholine; 1-(1-Alkenyl)-sn-glycero-3-phosphoethanolamine; O-1-Alk-1-enyl-2-acyl-sn-glycero-3-phosphoethanolamine; 1-Radyl-2-acyl-sn-glycero-3-phosphocholine; 2-Acyl-1-alkyl-sn-glycero-3-phosphate; 1-(1-Alkenyl)-sn-glycerol; 1-(1-Alkenyl)-sn-glycero-3-phosphate; 2-Acyl-1-(1-alkenyl)-sn-glycero-3-phosphate; Seminolipid; Galactosyl-1-alkyl-2-acylglycerol

Modules complete in this genome
* Sulfoglycolipids biosynthesis, ceramide/1-alkyl-2-acylglycerol => sulfatide/seminolipid (M00067)

Related pathways
* Glycerophospholipid metabolism
